767916.3 (emmamglass/ProbioticsAndWomensHealth): Steroid biosynthesis
Organism: Mycobacterium paraense
11 reactions and 2 genes.
The model file names no subsystems; reactions are grouped by the subsystem or pathway that their identifiers have in BiGG, VMH, KEGG or MetaCyc, so a group may be only a fragment of its pathway.
Identifiers like hch:HCH_01597 are KEGG genes, often of other species, which seem to stand in for this genome's matching genes.

1. 5alpha-cholest-7-en-3beta-ol, NAD(P)H:oxygen 5-oxidoreductase, EC 1.14.21.6
   Episterol + NADP <=> 5-Dehydroepisterol + NADPH + H+  (cytosol)
   Genes: hch:HCH_01597

2. R07491, EC 1.14.21.6, 1.3.3.-
   Episterol <=> 2 H+ + 5-Dehydroepisterol  (cytosol)
   Genes: hch:HCH_01597

3. rxn07317, EC 1.14.21.6
   delta7-Avenasterol <=> 5-Dehydroavenasterol + 2 H+  (cytosol)
   Genes: hch:HCH_01597

4. Delta7-Sterol-C5(6)-Desaturase, EC 1.14.21.6
   Lathosterol + NADPH + O2 + H+ => Provitamin D3 + 2 H2O + NADP  (cytosol)
   Genes: hch:HCH_01597

5. rxn11682, EC 1.3.1.72
   7-Dehydrodesmosterol + NADPH + H+ <=> NADP + Provitamin D3  (cytosol)
   Genes: blag:BLTE_05860

6. rxn07319, EC 1.3.1.72
   Isofucosterol + NADPH + H+ <=> Sitosterol + NADP  (cytosol)
   Genes: blag:BLTE_05860

7. lanosterol delta24-reductase, EC 1.3.1.72
   NADPH + H+ + Lanosterol <=> 24,25-Dihydrolanosterol + NADP  (cytosol)
   Genes: blag:BLTE_05860

8. RXN66-28, EC 1.3.1.72
   Desmosterol + NADPH + H+ <=> NADP + Cholesterol  (cytosol)
   Genes: blag:BLTE_05860

9. R07493, EC 1.3.1.72
   24-Methylenecholesterol + NADPH + H+ <=> Campesterol + NADP  (cytosol)
   Genes: blag:BLTE_05860

10. rxn03007, EC 1.3.1.72
   Zymostenol + NADP <=> Zymosterol + NADPH + H+  (cytosol)
   Genes: blag:BLTE_05860

11. rxn11681, EC 1.3.1.72
   14-Demethyllanosterol + NADPH + H+ <=> 4,4-Dimethyl-5alpha-cholesta-8-en-3beta-ol + NADP  (cytosol)
   Genes: blag:BLTE_05860

Genes: hch:HCH_01597, blag:BLTE_05860